Organism: Vaccinium macrocarpon
Source: MapMan bin assignment (PLAZA 5.0)

Genes assigned to this bin (1):
- vmacro02496

MapMan bin: Protein homeostasis > ubiquitin-proteasome system > ubiquitin-fold protein conjugation > Cullin-based ubiquitylation complexes > CUL3-BTB E3 ubiquitin ligase complexes > BTB/POZ substrate adaptor activities > substrate adaptor (SETH6)
Identifier: 19.2.2.8.2.2.11
Parent bin: Protein homeostasis > ubiquitin-proteasome system > ubiquitin-fold protein conjugation > Cullin-based ubiquitylation complexes > CUL3-BTB E3 ubiquitin ligase complexes > BTB/POZ substrate adaptor activities
